A KEGG organism pathway
Organism: Thermomonas brevis (Prokaryotes > Bacteria > other Gammaproteobacteria > Thermomonas)
The steps and any description are KEGG's general ones. This genome's genes are matched to them by orthology.

Reaction sequence 1
(1) L-Aspartate => Iminoaspartate. L-Aspartate + Oxygen <=> Iminoaspartate + Hydrogen peroxide (R00481, EC 1.4.3.16). Catalysed by L-aspartate oxidase: H9L17_03685.
(2) Iminoaspartate => Quinolinate. Quinolinate + 2 H2O + Orthophosphate <=> Iminoaspartate + Glycerone phosphate (R04292, EC 2.5.1.72). Catalysed by quinolinate synthase: nadA (H9L17_03690).
(3) Quinolinate => Nicotinate D-ribonucleotide. Nicotinate D-ribonucleotide + Diphosphate + CO2 <=> Quinolinate + 5-Phospho-alpha-D-ribose 1-diphosphate (R03348, EC 2.4.2.19). Catalysed by nicotinate-nucleotide pyrophosphorylase (carboxylating): nadC (H9L17_03000).
(4) Nicotinate D-ribonucleotide <=> Deamino-NAD+. ATP + Nicotinate D-ribonucleotide <=> Diphosphate + Deamino-NAD+ (R03005, EC 2.7.7.1, 2.7.7.18). Catalysed by nicotinate-nucleotide adenylyltransferase: nadD (H9L17_03920); bifunctional NMN adenylyltransferase/nudix hydrolase: H9L17_07660.
(5) Deamino-NAD+ => NAD+. ATP + Deamino-NAD+ + L-Glutamine + H2O <=> AMP + Diphosphate + NAD+ + L-Glutamate (R00257, EC 6.3.5.1). Catalysed by NAD+ synthase (glutamine-hydrolysing): H9L17_05745.

Further reactions
Succinate semialdehyde => Succinate. Succinate semialdehyde + NAD+ + H2O <=> Succinate + NADH + H+ (R00713, EC 1.2.1.16). Catalysed by succinate-semialdehyde dehydrogenase / glutarate-semialdehyde dehydrogenase: H9L17_08110.
Succinate semialdehyde => Succinate. Succinate semialdehyde + NADP+ + H2O <=> Succinate + NADPH + H+ (R00714, EC 1.2.1.16, 1.2.1.79). Catalysed by succinate-semialdehyde dehydrogenase / glutarate-semialdehyde dehydrogenase: H9L17_08110.
Nicotinate D-ribonucleotide => Nicotinate D-ribonucleoside. Nicotinate D-ribonucleotide + H2O <=> Nicotinate D-ribonucleoside + Orthophosphate (R03346, EC 3.1.3.5). Catalysed by 5'-nucleotidase: H9L17_00120; 5'/3'-nucleotidase: surE (H9L17_12745).
Nicotinate D-ribonucleoside <=> Nicotinate. Nicotinate D-ribonucleoside + Orthophosphate <=> Nicotinate + alpha-D-Ribose 1-phosphate + H+ (R02295, EC 2.4.2.1). Catalysed by purine-nucleoside phosphorylase: deoD (H9L17_15700).
Deamino-NAD+ => Nicotinate D-ribonucleotide. Deamino-NAD+ + H2O <=> AMP + Nicotinate D-ribonucleotide (R03004, EC 3.6.1.22, 3.6.1.9). Catalysed by NAD+ diphosphatase: nudC (H9L17_06695); nucleoside triphosphate diphosphatase: mazG (H9L17_11645).
NAD+ => Nicotinamide D-ribonucleotide. NAD+ + H2O <=> AMP + Nicotinamide D-ribonucleotide (R00103, EC 3.6.1.22, 3.6.1.9). Catalysed by NAD+ diphosphatase: nudC; nucleoside triphosphate diphosphatase: mazG.
Nicotinamide D-ribonucleotide <=> NAD+. ATP + Nicotinamide D-ribonucleotide <=> Diphosphate + NAD+ (R00137, EC 2.7.7.1, 2.7.7.18). Catalysed by nicotinate-nucleotide adenylyltransferase: nadD; bifunctional NMN adenylyltransferase/nudix hydrolase: H9L17_07660.
NAD+ => NADP+. ATP + NAD+ <=> ADP + NADP+ (R00104, EC 2.7.1.23). Catalysed by NAD+ kinase: H9L17_00110.
NAD+ <=> NADP+. NADPH + NAD+ + H+ <=> NADP+ + NADH + H+ (R13176, EC 7.1.1.1). Catalysed by proton-translocating NAD(P)+ transhydrogenase subunit alpha: H9L17_11855, H9L17_11880; proton-translocating NAD(P)+ transhydrogenase subunit beta: H9L17_11885.
Nicotinamide D-ribonucleotide <=> Nicotinamide. Nicotinamide D-ribonucleotide + Diphosphate <=> Nicotinamide + 5-Phospho-alpha-D-ribose 1-diphosphate (R01271, EC 2.4.2.12). Catalysed by nicotinamide phosphoribosyltransferase: H9L17_07655.
Nicotinamide D-ribonucleotide => Nicotinate D-ribonucleotide. Nicotinamide D-ribonucleotide + H2O <=> Nicotinate D-ribonucleotide + Ammonia (R02322, EC 3.5.1.42). Catalysed by nicotinamide-nucleotide amidase: H9L17_14200.
Nicotinamide D-ribonucleotide => Nicotinamide-beta-riboside. Nicotinamide D-ribonucleotide + H2O <=> Nicotinamide-beta-riboside + Orthophosphate (R02323, EC 3.1.3.5). Catalysed by 5'-nucleotidase: H9L17_00120; 5'/3'-nucleotidase: surE.
Nicotinamide-beta-riboside <=> Nicotinamide. Nicotinamide-beta-riboside + Orthophosphate <=> Nicotinamide + alpha-D-Ribose 1-phosphate (R02294, EC 2.4.2.1). Catalysed by purine-nucleoside phosphorylase: deoD.

Name of this pathway: Nicotinate and nicotinamide metabolism - Thermomonas brevis
KEGG pathway tbv00760
Class: Metabolism > Metabolism of cofactors and vitamins

Modules complete in this genome
NAD biosynthesis, aspartate => quinolinate => NAD (M00115)
